Purine nucleoside salvage in Rhizocola hellebori

Class: Purine metabolism. Proteins placed by automatic annotation (unreviewed entries).

Member: purine-nucleoside phosphorylase (EC 2.4.2.1). Genes: mtnP_1 (Rhe02_32930, A0A8J3Q8N6), mtnP_2 (Rhe02_33260, A0A8J3VFD4)
  a purine D-ribonucleoside + phosphate = a purine nucleobase + alpha-D-ribose 1-phosphate [RHEA:19805]
